Chondroitin sulfate biosynthesis in Ixodes ricinus

Class: Glycan metabolism. Proteins placed by automatic annotation (unreviewed entries).

Member: protein xylosyltransferase (EC 2.4.2.26). Genes: A0A131XVT1
  L-seryl-[protein] + UDP-alpha-D-xylose = 3-O-(beta-D-xylosyl)-L-seryl-[protein] + UDP + H(+) [RHEA:50192]
